# Nucleocytoplasmic transport - Ignisphaera aggregans
KEGG pathway iag03013
Organism: Ignisphaera aggregans (Prokaryotes > Archaea > Thermoproteota > Ignisphaera)
Projected from a reference pathway through KEGG orthologs, so not all of it need apply to this organism.
Class: Genetic Information Processing > Translation

[Genes]
* Igag_1238: translation elongation factor 1A (EF-1A/EF-Tu) [K03231]
* Igag_1114: NMD protein affecting ribosome stability and mRNA decay [K07562]
